Drug metabolism in Streptococcus peroris ATCC 700780
Subsystem of AGORA2 Streptococcus peroris ATCC 700780, a genome-scale metabolic model of Streptococcus peroris ATCC 700780, version 2.01. It holds 4 reactions and 2 genes.

1. Chloramphenicol Microbiota nitroreduction (CAP_NR)
   Chloramphenicol + H+ + NADPH <=> H2O + NADP+ + Nitrosochloramphenicol  (cytosol)
   Genes: 888746.3.1111.peg

2. Clonazepam Microbiota nitroreduction (CZP_NR)
   Clonazepam + 3 H+ + 3 NADPH <=> 7-Aminoclonazepam + 2 H2O + 3 NADP+  (cytosol)
   Genes: 888746.3.1111.peg

3. Cytidine Deaminase (Gemcitabine) (DFDCYTDD)
   Gemcitabine + H2O + H+ => 2,2-Difluorodeoxyuridine + Ammonium  (cytosol)
   Genes: 888746.3.195.peg

4. Nitrazepam Microbiota nitroreduction (NZP_NR)
   3 H+ + 3 NADPH + Nitrazepam, Benzalin, Neozepam <=> 7-Amino Nitrozepam + 2 H2O + 3 NADP+  (cytosol)
   Genes: 888746.3.1111.peg

Genes: 888746.3.1111.peg, 888746.3.195.peg